MMP12
Organism: Ovis aries

Receptors in cell-cell communication lists:
1. PLAUR: listed by ConnectomeDB2025; inferred from the human pair; PMID 12195704